Isopentenyl diphosphate biosynthesis via mevalonate pathway in Tolypocladium ophioglossoides CBS 100239

Class: Isoprenoid biosynthesis. Proteins placed by automatic annotation (unreviewed entries).

Sub-pathway: isopentenyl diphosphate from (R)-mevalonate
Step 1 of 3: mevalonate kinase (EC 2.7.1.36). Genes: TOPH_02896 (A0A0L0NFL5), TOPH_01332 (A0A0L0NJL2)
  (R)-mevalonate + ATP = (R)-5-phosphomevalonate + ADP + H(+) [RHEA:17065]
Step 2 of 3: phosphomevalonate kinase (EC 2.7.4.2). Genes: TOPH_02209 (A0A0L0NFX9)
  (R)-5-phosphomevalonate + ATP = (R)-5-diphosphomevalonate + ADP [RHEA:16341]

Not placed at a step:
Other members. Genes: TOPH_07331 (A0A0L0N2L7)
